A KEGG organism pathway
Organism: Cupriavidus pauculus (Prokaryotes > Bacteria > Betaproteobacteria > Cupriavidus)
Genes are placed on KEGG's reference pathway by orthology. The organism may not use every step.

[Reaction sequence 1 (genes listed for only part of it)]
1. L-Aspartate => 4-Phospho-L-aspartate. ATP + L-Aspartate <=> ADP + 4-Phospho-L-aspartate (R00480, EC 2.7.2.4). Catalysed by aspartate kinase: EHF44_16525.
2. 4-Phospho-L-aspartate => L-Aspartate 4-semialdehyde. L-Aspartate 4-semialdehyde + Orthophosphate + NADP+ <=> 4-Phospho-L-aspartate + NADPH + H+ (R02291, EC 1.2.1.11). Catalysed by aspartate-semialdehyde dehydrogenase: asd (EHF44_11010).
3. L-Aspartate 4-semialdehyde <=> L-Homoserine. L-Homoserine + NAD+ <=> L-Aspartate 4-semialdehyde + NADH + H+ (R01773, EC 1.1.1.3). Catalysed by homoserine dehydrogenase: EHF44_12770. Alternatively: L-Homoserine + NADP+ <=> L-Aspartate 4-semialdehyde + NADPH + H+ (R01775, EC 1.1.1.3). Catalysed by homoserine dehydrogenase: EHF44_12770.
4. L-Homoserine <=> O-Succinyl-L-homoserine. Succinyl-CoA + L-Homoserine <=> CoA + O-Succinyl-L-homoserine (R01777, EC 2.3.1.46). Catalysed by homoserine O-acetyltransferase/O-succinyltransferase: EHF44_04685.
5. O-Succinyl-L-homoserine => L-Cystathionine. Reaction R03260. No gene is listed for this step.
6. From the product of step 3: L-Homoserine => O-Phospho-L-homoserine. Reaction R01771. No gene is listed for this step.
7. O-Phospho-L-homoserine => L-Cystathionine. Reaction R13363. No gene is listed for this step.
8. L-Cystathionine => L-Homocysteine. L-Cystathionine + H2O <=> L-Homocysteine + Ammonia + Pyruvate (R01286, EC 4.4.1.13). Catalysed by cysteine-S-conjugate beta-lyase: EHF44_15230, metC (EHF44_24255).
9. L-Homocysteine => L-Methionine. 5-Methyltetrahydrofolate + L-Homocysteine <=> Tetrahydrofolate + L-Methionine (R00946, EC 2.1.1.13). Catalysed by 5-methyltetrahydrofolate--homocysteine methyltransferase: EHF44_04965, EHF44_04970. Alternatively: 5-Methyltetrahydropteroyltri-L-glutamate + L-Homocysteine <=> Tetrahydropteroyltri-L-glutamate + L-Methionine (R04405, EC 2.1.1.14). Catalysed by 5-methyltetrahydropteroyltriglutamate--homocysteine methyltransferase: EHF44_18280.

[Reaction sequence 2 (genes listed for only part of it)]
1. L-Methionine => S-Adenosyl-L-methionine. Orthophosphate + Diphosphate + S-Adenosyl-L-methionine <=> ATP + L-Methionine + H2O (R00177, EC 2.5.1.6). Catalysed by S-adenosylmethionine synthetase: EHF44_04620.
2. S-Adenosyl-L-methionine => S-Adenosyl-L-homocysteine. S-Adenosyl-L-methionine + DNA cytosine <=> S-Adenosyl-L-homocysteine + 5-Methylcytosine in DNA (R04858, EC 2.1.1.37). Catalysed by DNA (cytosine-5)-methyltransferase 1: EHF44_16925, dcm (EHF44_07200), EHF44_01370.
3. S-Adenosyl-L-homocysteine => L-Homocysteine. S-Adenosyl-L-homocysteine + H2O <=> Adenosine + L-Homocysteine (R00192, EC 3.13.2.1). Catalysed by adenosylhomocysteinase: EHF44_04550.
4. L-Serine + L-Homocysteine => L-Cystathionine. Reaction R01290. No gene is listed for this step.

[Further reactions]
S-Adenosylmethioninamine => 5'-Methylthioadenosine. S-Adenosylmethioninamine + Putrescine <=> 5'-Methylthioadenosine + Spermidine (R01920, EC 2.5.1.16). Catalysed by spermidine synthase: EHF44_08160.
5'-Methylthioadenosine => 5-Methylthio-D-ribose. 5'-Methylthioadenosine + H2O <=> Adenine + 5-Methylthio-D-ribose (R01401, EC 3.2.2.9). Catalysed by adenosylhomocysteine nucleosidase: EHF44_07360.
5'-Methylthioadenosine => S-Methyl-5-thio-D-ribose 1-phosphate. 5'-Methylthioadenosine + Orthophosphate <=> Adenine + S-Methyl-5-thio-D-ribose 1-phosphate (R01402, EC 2.4.2.28). Catalysed by purine-nucleoside/S-methyl-5'-thioadenosine phosphorylase / adenosine deaminase: pgeF (EHF44_15275).
4-Methylthio-2-oxobutanoic acid => L-Methionine. 4-Methylthio-2-oxobutanoic acid + L-Glutamate <=> L-Methionine + 2-Oxoglutarate (R07396, EC 2.6.1.57). Catalysed by aromatic-amino-acid transaminase: EHF44_17280, EHF44_24720.
S-Adenosyl-L-homocysteine => S-Ribosyl-L-homocysteine. S-Adenosyl-L-homocysteine + H2O <=> S-Ribosyl-L-homocysteine + Adenine (R00194, EC 3.2.2.9). Catalysed by adenosylhomocysteine nucleosidase: EHF44_07360.
L-Serine <=> O-Acetyl-L-serine. L-Serine + Acetyl-CoA <=> O-Acetyl-L-serine + CoA (R00586, EC 2.3.1.30). Catalysed by serine O-acetyltransferase: cysE (EHF44_16570).
Methanethiol => L-Methionine. O-Acetyl-L-homoserine + Methanethiol <=> L-Methionine + Acetate (R00651, EC 2.5.1.49). Catalysed by O-acetylhomoserine (thiol)-lyase: EHF44_15930.
L-Homoserine => O-Acetyl-L-homoserine. Acetyl-CoA + L-Homoserine <=> CoA + O-Acetyl-L-homoserine (R01776, EC 2.3.1.31). Catalysed by homoserine O-acetyltransferase/O-succinyltransferase: EHF44_04685.
O-Acetyl-L-homoserine => L-Homocysteine. O-Acetyl-L-homoserine + Hydrogen sulfide <=> L-Homocysteine + Acetate (R01287, EC 2.5.1.49). Catalysed by O-acetylhomoserine (thiol)-lyase: EHF44_15930.
O-Acetyl-L-homoserine => L-Homocysteine. O-Acetyl-L-homoserine + Thiosulfate + Thioredoxin + H+ <=> L-Homocysteine + Sulfite + Thioredoxin disulfide + Acetate (R02026). Catalysed by O-acetylhomoserine (thiol)-lyase: EHF44_15930.
2-Oxobutanoate <=> (S)-2-Aminobutanoate. (S)-2-Aminobutanoate + 2-Oxoglutarate <=> 2-Oxobutanoate + L-Glutamate (R10991, EC 2.6.1.42). Catalysed by branched-chain amino acid aminotransferase: EHF44_02960.
(S)-2-Aminobutanoate => gamma-L-Glutamyl-L-2-aminobutyrate. ATP + L-Glutamate + (S)-2-Aminobutanoate <=> ADP + Orthophosphate + gamma-L-Glutamyl-L-2-aminobutyrate (R10993, EC 6.3.2.2). Catalysed by glutamate---cysteine ligase: gshA (EHF44_04170).
gamma-L-Glutamyl-L-2-aminobutyrate => Ophthalmate. ATP + gamma-L-Glutamyl-L-2-aminobutyrate + Glycine <=> ADP + Orthophosphate + Ophthalmate (R10994, EC 6.3.2.3). Catalysed by glutathione synthase: EHF44_04165.
O-Succinyl-L-homoserine => L-Homocysteine. O-Succinyl-L-homoserine + Hydrogen sulfide <=> L-Homocysteine + Succinate (R01288, EC 2.5.1.-). Catalysed by O-succinylhomoserine sulfhydrylase: EHF44_11070.
L-Cysteine <=> Pyruvate. L-Cysteine + H2O <=> Hydrogen sulfide + Pyruvate + Ammonia (R00782, EC 4.4.1.13). Catalysed by cysteine-S-conjugate beta-lyase: EHF44_15230, metC.
3-Sulfino-L-alanine <=> L-Alanine + Sulfur dioxide (R00863, EC 4.1.1.12). Catalysed by aspartate 4-decarboxylase: EHF44_08790, EHF44_03735.
3-Sulfino-L-alanine => 3-Sulfinylpyruvate. 3-Sulfino-L-alanine + 2-Oxoglutarate <=> 3-Sulfinylpyruvate + L-Glutamate (R02619, EC 2.6.1.1). Catalysed by aspartate aminotransferase: EHF44_27710.
Mercaptopyruvate => 3-Mercaptolactate. 3-Mercaptolactate + NAD+ <=> Mercaptopyruvate + NADH + H+ (R03104, EC 1.1.1.27). Catalysed by L-lactate dehydrogenase: EHF44_02600.
Mercaptopyruvate => Pyruvate. Mercaptopyruvate + Thioredoxin <=> Hydrogen sulfide + Pyruvate + Thioredoxin disulfide (R03105, EC 2.8.1.2). Catalysed by thiosulfate/3-mercaptopyruvate sulfurtransferase: EHF44_09920.
L-Cysteine <=> Mercaptopyruvate. L-Cysteine + 2-Oxoglutarate <=> Mercaptopyruvate + Glutamate (R00896, EC 2.6.1.1). Catalysed by aspartate aminotransferase: EHF44_27710.
L-Cysteate <=> 3-Sulfopyruvate. L-Cysteate + 2-Oxoglutarate <=> 3-Sulfopyruvate + L-Glutamate (R02433, EC 2.6.1.1). Catalysed by aspartate aminotransferase: EHF44_27710.
L-Cystine => Thiocysteine. L-Cystine + H2O <=> Pyruvate + Ammonia + Thiocysteine (R02408, EC 4.4.1.13). Catalysed by cysteine-S-conjugate beta-lyase: EHF44_15230, metC.
L-Serine => Dehydroalanine. L-Serine <=> Dehydroalanine + H2O (R00590, EC 4.3.1.17). Catalysed by L-serine dehydratase: EHF44_06045.
O-Phospho-L-serine <=> 3-Phosphonooxypyruvate. O-Phospho-L-serine + 2-Oxoglutarate <=> 3-Phosphonooxypyruvate + L-Glutamate (R04173, EC 2.6.1.52). Catalysed by phosphoserine aminotransferase: serC (EHF44_02050).
3-Phosphonooxypyruvate <=> 3-Phospho-D-glycerate. 3-Phospho-D-glycerate + NAD+ <=> 3-Phosphonooxypyruvate + NADH + H+ (R01513, EC 1.1.1.95). Catalysed by D-3-phosphoglycerate dehydrogenase / 2-oxoglutarate reductase: EHF44_26495, EHF44_05550, EHF44_18860, EHF44_27665.
1-Aminocyclopropane-1-carboxylate => 2-Oxobutanoate. 1-Aminocyclopropane-1-carboxylate + H2O <=> 2-Oxobutanoate + Ammonia (R00997, EC 3.5.99.7). Catalysed by 1-aminocyclopropane-1-carboxylate deaminase: EHF44_18815.
O-Acetyl-L-serine => S-Sulfo-L-cysteine. O-Acetyl-L-serine + Thiosulfate <=> S-Sulfo-L-cysteine + Acetate (R03132, EC 2.5.1.144). Catalysed by S-sulfo-L-cysteine synthase (O-acetyl-L-serine-dependent): cysM (EHF44_01970).
(2R)-3-Sulfolactate <=> 3-Sulfopyruvate. (2R)-3-Sulfolactate + NAD+ <=> 3-Sulfopyruvate + NADH + H+ (R07136, EC 1.1.1.37). Catalysed by malate dehydrogenase: EHF44_10925.

[Compounds on the reference map, across all species]
S-Adenosyl-L-methionine; S-Adenosyl-L-homocysteine; Pyruvate; L-Alanine; L-Aspartate; Glutathione; Sulfate; L-Serine; L-Methionine; Sulfite; L-Cysteine; 2-Oxobutanoate; L-Homocysteine; 5'-Methylthioadenosine; 3-Phospho-D-glycerate; L-Homoserine; Hydrogen sulfide; Methanethiol; L-Aspartate 4-semialdehyde; L-Cystine; L-Cysteate; 3-Sulfino-L-alanine; D-Cysteine; Mercaptopyruvate; O-Acetyl-L-serine; O-Phospho-L-serine; O-Acetyl-L-homoserine; O-Succinyl-L-homoserine; S-Adenosylmethioninamine; 4-Methylthio-2-oxobutanoic acid; 1-Aminocyclopropane-1-carboxylate; L-Homocystine; Thiocysteine; Dehydroalanine; L-Cystathionine; (S)-2-Aminobutanoate; L-Methionine S-oxide; 4-Phospho-L-aspartate; 5-Methylthio-D-ribose; N-Formylmethionine; 3-Phosphonooxypyruvate; S-Inosyl-L-homocysteine; S-Ribosyl-L-homocysteine; S-Methyl-5-thio-D-ribose 1-phosphate; S-Methyl-5-thio-D-ribulose 1-phosphate; Nicotianamine; Aminoacyl-L-methionine; S-Glutathionyl-L-cysteine; 3-Sulfinylpyruvate; 3-Sulfopyruvate; 3-Mercaptolactate; S-Sulfo-L-cysteine; Ethylene; 3-(Methylthio)propanoate; Sulfur dioxide; 1-Deoxy-D-xylulose 5-phosphate; HSO3-; (S)-3-Sulfolactate; (2R)-3-Sulfolactate; 1,2-Dihydroxy-5-(methylthio)pent-1-en-3-one; 2,3-Diketo-5-methylthiopentyl-1-phosphate; 2-Hydroxy-3-keto-5-methylthiopentenyl-1-phosphate; N-Acyl-L-homoserine lactone; 5'-S-Methyl-5'-thioinosine; gamma-L-Glutamyl-L-2-aminobutyrate; Ophthalmate; S-Methyl-1-thio-D-xylulose 5-phosphate

This pathway is Cysteine and methionine metabolism - Cupriavidus pauculus.
KEGG pathway cpau00270
Class: Metabolism > Amino acid metabolism

Cysteine and methionine are sulfur-containing amino acids. Cysteine is synthesized from serine through different pathways in different organism groups. In bacteria and plants, cysteine is converted from serine (via acetylserine) by transfer of hydrogen sulfide. In animals, methionine-derived homocysteine is used as sulfur source and its condensation product with serine (cystathionine) is converted to cysteine. Cysteine is metabolized to pyruvate in multiple routes. Methionine is an essential amino acid, which animals cannot synthesize. In bacteria and plants, methionine is synthesized from aspartate. S-Adenosylmethionine (SAM), synthesized from methionine and ATP, is a methyl group donor in many important transfer reactions including DNA methylation for regulation of gene expression. SAM may also be used to regenerate methionine in the methionine salvage pathway.

[Related pathways]
Glycolysis / Gluconeogenesis; Alanine, aspartate and glutamate metabolism; Glycine, serine and threonine metabolism; Valine, leucine and isoleucine biosynthesis; Taurine and hypotaurine metabolism; Glutathione metabolism; Pyruvate metabolism; Propanoate metabolism; Pantothenate and CoA biosynthesis; Terpenoid backbone biosynthesis; Sulfur metabolism
